Protoheme biosynthesis in Rubidibacter lacunae KORDI 51-2

Class: Porphyrin-containing compound metabolism. Proteins placed by automatic annotation (unreviewed entries).

Sub-pathway: protoheme from protoporphyrin-IX
Step 1 of 1: protoporphyrin ferrochelatase (EC 4.98.1.1); coproporphyrin ferrochelatase (EC 4.99.1.9). Genes: hemH (KR51_00013560, U5DMC7)
  heme b + 2 H(+) = protoporphyrin IX + Fe(2+) [RHEA:22584]
  Fe-coproporphyrin III + 2 H(+) = coproporphyrin III + Fe(2+) [RHEA:49572]

Not placed at a step:
Member: coproporphyrinogen III oxidase (coproporphyrin-forming) (EC 1.3.3.15). Genes: KR51_00013180 (U5DM82)
  coproporphyrinogen III + 3 O2 = coproporphyrin III + 3 H2O2 [RHEA:43436]
Member: coproporphyrin ferrochelatase (EC 4.99.1.9). Genes: KR51_00037800 (U5DDU6)
  Fe-coproporphyrin III + 2 H(+) = coproporphyrin III + Fe(2+) [RHEA:49572]
